EMBL GEMs Nocardia jiangxiensis NBRC 101359: Oxidative Phosphorylation
Organism: Nocardia jiangxiensis NBRC 101359
23 reactions and 46 genes.
The model file names no subsystems; reactions are grouped by the subsystem or pathway that their identifiers have in BiGG, VMH, KEGG or MetaCyc, so a group may be only a fragment of its pathway.

1. Cytochrome oxidase bd (ubiquinol-8: 2 protons)
   2 H+ [cytosol] + 0.5 O2 [cytosol] + Ubiquinol-8 [cytosol] → H2O [cytosol] + Ubiquinone-8 [cytosol] + 2 H+ [extracellular space]
   Genes: WP_040818207.1 and WP_040818211.1 and WP_040818213.1 and WP_051192616.1

2. Formate dehydrogenase (quinone-8: 2 protons), EC 1.2.2.1
   Formate [cytosol] + 3 H+ [cytosol] + Ubiquinone-8 [cytosol] → CO2 [cytosol] + Ubiquinol-8 [cytosol] + 2 H+ [extracellular space]
   Genes: WP_040825114.1

3. L-Lactate dehydrogenase (ubiquinone), EC 1.1.2.3
   L-Lactate + Ubiquinone-8 → Pyruvate + Ubiquinol-8  (cytosol)
   Genes: WP_040817339.1 or WP_040829932.1

4. Pyruvate oxidase
   H2O + Pyruvate + Ubiquinone-8 → Acetate + CO2 + Ubiquinol-8  (cytosol)
   Genes: WP_040820032.1

5. NADH dehydrogenase (ubiquinone-8 )
   H+ + NADH + Ubiquinone-8 → NAD+ + Ubiquinol-8  (cytosol)
   Genes: WP_040821710.1 or WP_040824511.1 or WP_040826460.1 or WP_051193154.1

6. NADH dehydrogenase (demethylmenaquinone-8 & 0 protons)
   2-Demethylmenaquinone 8 + H+ + NADH → 2-Demethylmenaquinol 8 + NAD+  (cytosol)
   Genes: WP_040821710.1 or WP_040824511.1 or WP_040826460.1 or WP_051193154.1

7. NADPH Quinone Reductase (Ubiquinone-8)
   H+ + NADPH + Ubiquinone-8 → NADP+ + Ubiquinol-8  (cytosol)
   Genes: WP_040816974.1 or WP_040826997.1 or WP_040827029.1

8. NADPH Quinone Reductase (2-Demethylmenaquinone-8)
   2-Demethylmenaquinone 8 + H+ + NADPH → 2-Demethylmenaquinol 8 + NADP+  (cytosol)
   Genes: WP_040816974.1

9. NAD transhydrogenase, EC 1.6.1.3
   NAD+ + NADPH → NADH + NADP+  (cytosol)
   Genes: WP_040826097.1 or (WP_040830070.1 and WP_040832059.1) or (WP_040819663.1 and WP_040819690.1 and WP_051192761.1)

10. Nitrate reductase (Ubiquinol-8)
   2 H+ [cytosol] + Nitrate [cytosol] + Ubiquinol-8 [cytosol] → H2O [cytosol] + Nitrite [cytosol] + Ubiquinone-8 [cytosol] + 2 H+ [extracellular space]
   Genes: WP_040820865.1 and WP_040829220.1 and WP_040829222.1 and WP_040829223.1

11. Nitrite Reductase (NADH), EC 1.7.1.4
   5 H+ + 3 NADH + Nitrite → 2 H2O + 3 NAD+ + Ammonium  (cytosol)
   Genes: WP_040820456.1 and WP_040827210.1 and WP_040827238.1

12. QRr
   H+ + NADPH + Ubiquinone → NADP+ + Ubiquinol  (cytosol)
   Genes: WP_040817405.1

13. NAD(P) transhydrogenase, EC 1.6.1.1
   NADH [cytosol] + NADP+ [cytosol] + 2 H+ [extracellular space] → 2 H+ [cytosol] + NAD+ [cytosol] + NADPH [cytosol]
   Genes: WP_040830070.1 and WP_040832059.1

14. NAD(P) transhydrogenase (periplasm), EC 1.6.1.1
   NADH [cytosol] + NADP+ [cytosol] + 2 H+ [periplasm] → 2 H+ [cytosol] + NAD+ [cytosol] + NADPH [cytosol]
   Genes: WP_040830070.1 and WP_040832059.1

15. Thioredoxin reductase (NADPH), EC 1.8.1.9
   H+ + NADPH + Oxidized thioredoxin → NADP+ + Reduced thioredoxin  (cytosol)
   Genes: WP_040820307.1 or WP_040821313.1 or WP_040826175.1 or WP_040828716.1 or WP_040832016.1 or WP_040832058.1 or WP_085997840.1

16. Crotonobetainyl-CoA: carnitine CoA transferase, EC 2.8.3.21
   L-Carnitine + Crotonobetainyl-CoA ⇌ L-Carnitinyl-CoA + Crotonobetaine  (cytosol)
   Genes: WP_051193438.1

17. Carnityl-CoA dehydratse, EC 4.2.1.149
   L-Carnitinyl-CoA ⇌ Crotonobetainyl-CoA + H2O  (cytosol)
   Genes: WP_085997878.1

18. CYO1a
   2 H+ [cytosol] + 2 Ferricytochrome c [cytosol] + Ubiquinol [cytosol] → 2 H+ [extracellular space] + 2 Ferrocytochrome c C42H53FeN8O6S2 [cytosol] + Ubiquinone [cytosol]
   Genes: WP_040821090.1 and WP_083895570.1 and WP_085997690.1

19. CYO1b
   0.5 O2 + 2 Ferrocytochrome c C42H53FeN8O6S2 → H2O + 2 Ferricytochrome c  (cytosol)
   Genes: WP_040821086.1 and WP_040826489.1 and WP_083895552.1 and WP_085997748.1

20. L-Lactate dehydrogenase (menaquinone), EC 1.1.2.3
   L-Lactate + Menaquinone 8 → Menaquinol 8 + Pyruvate  (cytosol)
   Genes: WP_040817339.1 or WP_040829932.1

21. Nitrate reductase (Menaquinol-8)
   2 H+ [cytosol] + Menaquinol 8 [cytosol] + Nitrate [cytosol] → H2O [cytosol] + Menaquinone 8 [cytosol] + Nitrite [cytosol] + 2 H+ [extracellular space]
   Genes: WP_040820865.1 and WP_040829220.1 and WP_040829222.1 and WP_040829223.1

22. NADH dehydrogenase (menaquinone-8 & 0 protons)
   H+ + Menaquinone 8 + NADH → Menaquinol 8 + NAD+  (cytosol)
   Genes: WP_040821710.1 or WP_040824511.1 or WP_040826460.1 or WP_040832640.1 or WP_051193154.1

23. NADPH Quinone Reductase (Menaquinone-8)
   H+ + Menaquinone 8 + NADPH → Menaquinol 8 + NADP+  (cytosol)
   Genes: WP_040816974.1 or WP_040832640.1

Genes: WP_051193438.1, WP_085997878.1, WP_040821090.1, WP_083895570.1, WP_085997690.1, WP_040821086.1, WP_040826489.1, WP_083895552.1, WP_085997748.1, WP_040818207.1, WP_040818211.1, WP_040818213.1, WP_051192616.1, WP_040825114.1, WP_040817339.1, WP_040829932.1, WP_040821710.1, WP_040824511.1, WP_040826460.1, WP_040832640.1, WP_051193154.1, WP_040816974.1, WP_040826997.1, WP_040827029.1, WP_040826097.1, WP_040830070.1, WP_040832059.1, WP_040819663.1, WP_040819690.1, WP_051192761.1, WP_040820865.1, WP_040829220.1, WP_040829222.1, WP_040829223.1, WP_040820456.1, WP_040827210.1, WP_040827238.1, WP_040820032.1, WP_040817405.1, WP_040820307.1, WP_040821313.1, WP_040826175.1, WP_040828716.1, WP_040832016.1, WP_040832058.1, WP_085997840.1